L-histidine biosynthesis in Corynebacterium hiratae

Class: Amino-acid biosynthesis. Proteins placed by automatic annotation (unreviewed entries).

Sub-pathway: L-histidine from 5-phospho-alpha-D-ribose 1-diphosphate
Step 1 of 9: ATP phosphoribosyltransferase (EC 2.4.2.17). Genes: hisG (FNY97_04070, A0A553G0W9)
  1-(5-phospho-beta-D-ribosyl)-ATP + diphosphate = 5-phospho-alpha-D-ribose 1-diphosphate + ATP [RHEA:18473]
Step 2 of 9: phosphoribosyl-ATP diphosphatase (EC 3.6.1.31). Genes: hisE (FNY97_04065, A0A553G0S3)
  1-(5-phospho-beta-D-ribosyl)-ATP + H2O = 1-(5-phospho-beta-D-ribosyl)-5'-AMP + diphosphate + H(+) [RHEA:22828]
Step 3 of 9: phosphoribosyl-AMP cyclohydrolase (EC 3.5.4.19); phosphoribosyl-ATP diphosphatase (EC 3.6.1.31). Genes: hisI (FNY97_02425, A0A553G3W4)
  1-(5-phospho-beta-D-ribosyl)-5'-AMP + H2O = 1-(5-phospho-beta-D-ribosyl)-5-[(5-phospho-beta-D-ribosylamino)methylideneamino]imidazole-4-carboxamide [RHEA:20049]
  1-(5-phospho-beta-D-ribosyl)-ATP + H2O = 1-(5-phospho-beta-D-ribosyl)-5'-AMP + diphosphate + H(+) [RHEA:22828]
Step 4 of 9: 1-(5-phosphoribosyl)-5-[(5-phosphoribosylamino)methylideneamino]imidazole-4-carboxamide isomerase (EC 5.3.1.16). Genes: priA (FNY97_02440, A0A553G3W7)
  1-(5-phospho-beta-D-ribosyl)-5-[(5-phospho-beta-D-ribosylamino)methylideneamino]imidazole-4-carboxamide = 5-[(5-phospho-1-deoxy-D-ribulos-1-ylimino)methylamino]-1-(5-phospho-beta-D-ribosyl)imidazole-4-carboxamide [RHEA:15469]
Step 5 of 9: imidazole glycerol-phosphate synthase (EC 4.3.2.10). Genes: hisF (FNY97_02430, A0A553G3W6)
  5-[(5-phospho-1-deoxy-D-ribulos-1-ylimino)methylamino]-1-(5-phospho-beta-D-ribosyl)imidazole-4-carboxamide + L-glutamine = D-erythro-1-(imidazol-4-yl)glycerol 3-phosphate + 5-amino-1-(5-phospho-beta-D-ribosyl)imidazole-4-carboxamide + L-glutamate + H(+) [RHEA:24793]
Step 5 of 9: imidazole glycerol-phosphate synthase (EC 4.3.2.10); glutaminase (EC 3.5.1.2). Genes: hisH (FNY97_02445, A0A553G3W5)
  5-[(5-phospho-1-deoxy-D-ribulos-1-ylimino)methylamino]-1-(5-phospho-beta-D-ribosyl)imidazole-4-carboxamide + L-glutamine = D-erythro-1-(imidazol-4-yl)glycerol 3-phosphate + 5-amino-1-(5-phospho-beta-D-ribosyl)imidazole-4-carboxamide + L-glutamate + H(+) [RHEA:24793]
  L-glutamine + H2O = L-glutamate + NH4(+) [RHEA:15889]
Step 6 of 9: imidazoleglycerol-phosphate dehydratase (EC 4.2.1.19). Genes: hisB (FNY97_02460, A0A553G3X4)
  D-erythro-1-(imidazol-4-yl)glycerol 3-phosphate = 3-(imidazol-4-yl)-2-oxopropyl phosphate + H2O [RHEA:11040]
Step 7 of 9: histidinol-phosphate transaminase (EC 2.6.1.9). Genes: hisC (FNY97_02465, A0A553G3Z4)
  L-histidinol phosphate + 2-oxoglutarate = 3-(imidazol-4-yl)-2-oxopropyl phosphate + L-glutamate [RHEA:23744]
Step 8 of 9: histidinol-phosphatase (EC 3.1.3.15); inositol-phosphate phosphatase (EC 3.1.3.25). Genes: hisN (FNY97_12895, A0A553FMT8)
  L-histidinol phosphate + H2O = L-histidinol + phosphate [RHEA:14465]
  a myo-inositol phosphate + H2O = myo-inositol + phosphate [RHEA:24056]
Step 9 of 9: histidinol dehydrogenase (EC 1.1.1.23). Genes: hisD (FNY97_02470, A0A553G3X2)
  L-histidinol + 2 NAD(+) + H2O = L-histidine + 2 NADH + 3 H(+) [RHEA:20641]
